Viral life cycle - HIV-1 - Actinopolyspora erythraea
KEGG pathway aey03250
Organism: Actinopolyspora erythraea (Prokaryotes > Bacteria > Actinomycetota > Actinopolyspora)
Genes are placed on KEGG's reference pathway by orthology. The organism may not use every step.
Only part of this genome's gene assignments is listed here.
Class: Genetic Information Processing > Information processing in viruses

Genes
- CDG81_00100: peptidylprolyl isomerase [K03767; EC 5.2.1.8]
